Non-homologous end-joining - Flavobacterium kingsejongi
KEGG pathway fki03450
Organism: Flavobacterium kingsejongi (Prokaryotes > Bacteria > Bacteroidota > Flavobacterium)
Projected from a reference pathway through KEGG orthologs, so not all of it need apply to this organism.
Class: Genetic Information Processing > Replication and repair

Genes
FK004_15150: Ku protein [K10979]
FK004_15155: DNA ligase D [K01971; EC 6.5.1.1]
